Organism: Dioscorea dumetorum
Source: MapMan bin assignment (PLAZA 5.0)

Genes assigned to this bin (3):
- DDU739G0328
- DDU879G0525
- DDU259G0008

MapMan bin: Photosynthesis > photophosphorylation > photosystem II > assembly > membrane fusion protein (VIPP)
Identifier: 1.1.1.3.24
Parent bin: Photosynthesis > photophosphorylation > photosystem II > assembly
